EMBL GEMs Tsukamurella tyrosinosolvens DSM 44234: Anaplerotic Reactions
Organism: Tsukamurella tyrosinosolvens DSM 44234
6 reactions and 6 genes.
The model file names no subsystems; reactions are grouped by the subsystem or pathway that their identifiers have in BiGG, VMH, KEGG or MetaCyc, so a group may be only a fragment of its pathway.

1. Isocitrate lyase (ICL), EC 4.1.3.1
   Isocitrate => Glyoxylate + Succinate  (cytosol)
   Genes: aceA [WP_068522860_1]

2. Malate synthase (MALS), EC 2.3.3.9
   Acetyl-CoA + Glyoxylate + H2O => Coenzyme A + H+ + L-Malate  (cytosol)
   Genes: WP_068743033.1

3. Inorganic diphosphatase (PPA), EC 3.6.1.1
   H2O + Diphosphate => H+ + 2 Phosphate  (cytosol)
   Genes: ABUE39_RS01790 [WP_068523642_1] or ABUE39_RS02270 [WP_068523806_1]

4. Inorganic triphosphatase (PPA2), EC 3.6.1.25
   H2O + Inorganic triphosphate => H+ + Phosphate + Diphosphate  (cytosol)
   Genes: ABUE39_RS02270 [WP_068523806_1]

5. Phosphoenolpyruvate carboxylase (PPC), EC 4.1.1.31
   CO2 + H2O + Phosphoenolpyruvate => H+ + Oxaloacetate + Phosphate  (cytosol)
   Genes: WP_068739019.1

6. Phosphoenolpyruvate carboxykinase (PPCK), EC 4.1.1.49
   ATP + Oxaloacetate => ADP + CO2 + Phosphoenolpyruvate  (cytosol)
   Genes: ABUE39_RS00935 [WP_068523476_1]

Genes: aceA, WP_068743033.1, ABUE39_RS01790, ABUE39_RS02270, WP_068739019.1, ABUE39_RS00935